Organism: Homo sapiens

Predicted complexes listed under this subunit:
- UPRT, UCK1, [this subunit] [hu.MAP]
- UPRT, UCK2, [this subunit] [hu.MAP2]
- UPRT, [this subunit] [hu.MAP, hu.MAP2]
- UPRT, UCK2, UCK1, [this subunit] [hu.MAP3]

Subunit: UCKL1